Pathway: Bacterial chemotaxis - Mesoterricola silvestris
KEGG pathway msil02030
Organism: Mesoterricola silvestris (Prokaryotes > Bacteria > Acidobacteriota > Mesoterricola)
Genes are placed on KEGG's reference pathway by orthology. The organism may not use every step.
Only part of this genome's gene assignments is listed here.
Class: Cellular Processes > Cell motility

Interactions and regulation (reference wiring, genes placed by orthology)
  cheA_1 group (cheA_1, cheA-1, cheA_2, METEAL_25530 [cheA]) activates cheB-1 group (cheB-1, cheB3, cheB, cheB2, METEAL_10340 [cheBR], METEAL_14050 [cheBR]) by phosphorylation.
  cheB-1 group activates and inhibits METEAL_17530 [mcp] group (METEAL_17530 [mcp], METEAL_18840 [mcp], METEAL_29480 [mcp], METEAL_39260 [mcp], METEAL_10100 [trg]) by demethylation.
  METEAL_17530 [mcp] group activates cheA_1 group.
  cheD1/METEAL_04800 [cheD] activates METEAL_17530 [mcp] group.
  cheR-1 group (cheR-1, cheR, cheR1_1, cheR1_2, cheR64H, METEAL_10340 [cheBR], METEAL_14050 [cheBR]) activates and inhibits METEAL_17530 [mcp] group by methylation.
  The complex of fliM + fliG acts indirectly on the complex of METEAL_37340 [motA] + motB/pomB.
  Maltose activates malE.
  METEAL_10100 [trg] activates cheA_1 group.

Genes
  cheR-1 (METEAL_04770): chemotaxis protein methyltransferase [K00575; EC 2.1.1.80]
  cheR (METEAL_17590): chemotaxis protein methyltransferase [K00575; EC 2.1.1.80]
  cheR1_1 (METEAL_25560): chemotaxis protein methyltransferase 1 [K00575; EC 2.1.1.80]
  cheR1_2 (METEAL_25580): chemotaxis protein methyltransferase 1 [K00575; EC 2.1.1.80]
  cheR64H (METEAL_31470): chemotaxis protein methyltransferase [K00575; EC 2.1.1.80]
  fliG (METEAL_28040): flagellar motor switch protein FliG [K02410]
  fliM (METEAL_27160): flagellar motor switch protein FliM [K02416]
  METEAL_37340: flagellar motor protein MotP [K02556]
  motB (METEAL_07730): chemotaxis protein MotB [K02557]
  pomB (METEAL_37330): chemotaxis protein MotB [K02557]
  METEAL_17530: hypothetical protein [K03406]
  METEAL_18840: methyl-accepting chemotaxis protein [K03406]
  METEAL_29480: hypothetical protein [K03406]
  METEAL_39260: hypothetical protein [K03406]
  cheA_1 (METEAL_00880): chemotaxis protein CheA [K03407; EC 2.7.13.3]
  cheA-1 (METEAL_04740): chemotaxis protein CheA [K03407; EC 2.7.13.3]
  cheA_2 (METEAL_17580): chemotaxis protein CheA [K03407; EC 2.7.13.3]
  METEAL_25530: hypothetical protein [K03407; EC 2.7.13.3]
  cheX (METEAL_14180): chemotaxis protein CheX [K03409]
  METEAL_04800: hypothetical protein [K03411; EC 3.5.1.44]
  cheD1 (METEAL_17600): putative chemoreceptor glutamine deamidase CheD 1 [K03411; EC 3.5.1.44]
  cheB-1 (METEAL_04780): chemotaxis response regulator protein-glutamate methylesterase [K03412; EC 3.1.1.61, 3.5.1.44]
  cheB3 (METEAL_17610): chemotaxis response regulator protein-glutamate methylesterase of group 3 operon [K03412; EC 3.1.1.61, 3.5.1.44]
  cheB (METEAL_25570): chemotaxis response regulator protein-glutamate methylesterase [K03412; EC 3.1.1.61, 3.5.1.44]
  cheB2 (METEAL_31440): chemotaxis response regulator protein-glutamate methylesterase of group 2 operon [K03412; EC 3.1.1.61, 3.5.1.44]
  METEAL_10100: hypothetical protein [K05876]
  malE (METEAL_11580): maltose/maltodextrin transport system substrate-binding protein [K10108]
  METEAL_10340: chemotaxis protein CheR [K13924; EC 2.1.1.80, 3.1.1.61]
  METEAL_14050: hypothetical protein [K13924; EC 2.1.1.80, 3.1.1.61]
